EMBL GEMs Rothia nasimurium PT 32: Carbohydrates and related molecules
Organism: Rothia nasimurium PT 32
9 reactions and 5 genes.
The model file names no subsystems; reactions are grouped by the subsystem or pathway that their identifiers have in BiGG, VMH, KEGG or MetaCyc, so a group may be only a fragment of its pathway.

- H2O + NAD+ + Propanal => 2 H+ + NADH + Propionate (n-C3:0) in the cytosol. Aldehyde dehydrogenase  propanal  NAD, encoded by WP_083091930.1.
- H2O + NAD+ + Aminoacetaldehyde => Glycine + H+ + NADH in the cytosol. Aldehyde dehydrogenase  aminoacetaldehyde  NAD, encoded by WP_083091930.1.
- H2O + NAD+ + Hexanal => 2 H+ + Hexanoate (n-C6:0) + NADH in the cytosol. Aldehyde dehydrogenase  hexanal  NAD (EC 1.2.1.3, 1.2.1.36, 1.2.1.48), encoded by WP_083091930.1.
- L-Arabinose + H+ + NADPH <=> NADP+ + L Arabinitol in the cytosol. Arabinose reductase (EC 1.1.1.2, 1.1.1.21), encoded by WP_083090494.1 or WP_083091444.1.
- H2O + Cellobiose => 2 D-Glucose in the extracellular space. Beta glucosidase  cellobiose (EC 3.2.1.21, 3.2.1.74), encoded by WP_083092423.1.
- H2O + Alpha Methyl D glucoside => D-Glucose + Methanol in the extracellular space. Beta glucosidase  methyl alpha D glucoside (EC 3.2.1.21), encoded by WP_083092423.1.
- H2O + Beta Methylglucoside => D-Glucose + Methanol in the extracellular space. Beta glucosidase (EC 3.2.1.21), encoded by WP_083092423.1.
- H2O + Formamide => Formate + Ammonium in the cytosol. FORAMD (EC 3.5.1.49), no gene assigned.
- 2 H2O + Dextrin => 2 D-Glucose in the cytosol. Maltodextrin glucosidase  dextrin, encoded by WP_083090696.1.

Genes: WP_083091930.1, WP_083090494.1, WP_083091444.1, WP_083092423.1, WP_083090696.1